Mureine biosynthesis in Pseudocnuella soli 17J28-1

Genome GCF_004347775.1 (Bacteroidota); 11 of 11 orthologous groups present.

- MurA, UDP-N-acetylglucosamine enolpyruvyl transferase (COG0766; EC 2.5.1.7): EPD17_RS04685 (WP_132052202.1, 437 aa)
  phosphoenolpyruvate + UDP-N-acetyl-alpha-D-glucosamine = UDP-N-acetyl-3-O-(1-carboxyvinyl)-alpha-D-glucosamine + phosphate
- MurB, UDP-N-acetylmuramate dehydrogenase (COG0812; 1.3.1.98): EPD17_RS17395 (WP_132055809.1, 339 aa)
  UDP-N-acetyl-alpha-D-muramate + NADP(+) = UDP-N-acetyl-3-O-(1-carboxyvinyl)-alpha-D-glucosamine + NADPH + H(+)
- MurC, UDP-N-acetylmuramate-alanine ligase (COG0773; EC 6.3.2.8): EPD17_RS07275 (WP_132053013.1, 479 aa), EPD17_RS15445 (WP_132055507.1, 452 aa)
  UDP-N-acetyl-alpha-D-muramate + L-alanine + ATP = UDP-N-acetyl-alpha-D-muramoyl-L-alanine + ADP + phosphate + H(+)
- MurD, UDP-N-acetylmuramoylalanine-D-glutamate ligase (COG0771; EC 6.3.2.9): EPD17_RS07260 (WP_132053007.1, 446 aa)
  UDP-N-acetyl-alpha-D-muramoyl-L-alanine + D-glutamate + ATP = UDP-N-acetyl-alpha-D-muramoyl-L-alanyl-D-glutamate + ADP + phosphate + H(+)
- MurE, UDP-N-acetylmuramyl tripeptide synthase (COG0769; EC 6.3.2.13): EPD17_RS07250 (WP_132053003.1, 488 aa)
  UDP-N-acetyl-alpha-D-muramoyl-L-alanyl-D-glutamate + meso-2,6-diaminopimelate + ATP = UDP-N-acetyl-alpha-D-muramoyl-L-alanyl-gamma-D-glutamyl-meso-2,6-diaminopimelate + ADP + phosphate + H(+)
- MurF, UDP-N-acetylmuramyl pentapeptide synthase (COG0770; EC 6.3.2.10): EPD17_RS00400 (WP_132050821.1, 816 aa), EPD17_RS19800 (WP_132056160.1, 428 aa)
  UDP-N-acetyl-alpha-D-muramoyl-L-alanyl-gamma-D-glutamyl-L-lysine + D-alanyl-D-alanine + ATP = UDP-N-acetyl-alpha-D-muramoyl-L-alanyl-gamma-D-glutamyl-L-lysyl-D-alanyl-D-alanine + ADP + phosphate + H(+)
- Rfe, UDP-N-acetylmuramyl pentapeptide phosphotransferase/UDP-N-acetylglucosamine-1-phosphate transferase (COG0472; EC 2.7.8.13): EPD17_RS06760 (WP_132052857.1, 386 aa), EPD17_RS07255 (WP_132053005.1, 425 aa), EPD17_RS12205 (WP_132054573.1, 375 aa)
  UDP-N-acetyl-alpha-D-muramoyl-L-alanyl-gamma-D-glutamyl-L-lysyl-D-alanyl-D-alanine + di-trans,octa-cis-undecaprenyl phosphate = Mur2Ac(oyl-L-Ala-gamma-D-Glu-L-Lys-D-Ala-D-Ala)-di-trans,octa-cis-undecaprenyl diphosphate + UMP
- MurG, UDP-N-acetylglucosamine:LPS N-acetylglucosamine transferase (COG0707; EC 2.4.1.227): EPD17_RS04255 (WP_132052056.1, 365 aa), EPD17_RS07270 (WP_165929554.1, 385 aa)
  Mur2Ac(oyl-L-Ala-gamma-D-Glu-L-Lys-D-Ala-D-Ala)-di-trans,octa-cis-undecaprenyl diphosphate + UDP-N-acetyl-alpha-D-glucosamine = beta-D-GlcNAc-(1->4)-Mur2Ac(oyl-L-Ala-gamma-D-Glu-L-Lys-D-Ala-D-Ala)-di-trans,octa-cis-undecaprenyl diphosphate + UDP + H(+)
- MurI, Glutamate racemase (COG0796; EC 5.1.1.3): EPD17_RS04835 (WP_132052244.1, 271 aa)
  L-glutamate = D-glutamate
- DdlA, D-alanine-D-alanine ligase (COG1181; EC 6.3.2.4): EPD17_RS14135 (WP_132055212.1, 328 aa)
  2 D-alanine + ATP = D-alanyl-D-alanine + ADP + phosphate + H(+)
- Alr, Alanine racemase (COG0787; EC 5.1.1.1): EPD17_RS00400 (WP_132050821.1, 816 aa)
  L-alanine = D-alanine
